Pathway: Glycerolipid metabolism - Ahniella affigens
KEGG pathway xba00561
Organism: Ahniella affigens (Prokaryotes > Bacteria > other Gammaproteobacteria > Ahniella)
The steps and any description are KEGG's general ones. This genome's genes are matched to them by orthology.
Class: Metabolism > Lipid metabolism

[Acylglycerol degradation (module M00098, partly present)]
1) Triacylglycerol => 1,2-Diacyl-sn-glycerol. Triacylglycerol + H2O <=> 1,2-Diacyl-sn-glycerol + Fatty acid (R02250, EC 3.1.1.3). Catalysed by triacylglycerol lipase: C7S18_17460, C7S18_07160.
2) 1,2-Diacyl-sn-glycerol => 1-Acylglycerol. 1,2-Diacyl-sn-glycerol + H2O <=> 1-Acylglycerol + Fatty acid (R02687, EC 3.1.1.3). Catalysed by triacylglycerol lipase: C7S18_17460, C7S18_07160.
3) 1-Acylglycerol => Glycerol. Reaction R01351. No gene is listed for this step.

[Further reactions]
  sn-Glycerol 3-phosphate => 1-Acyl-sn-glycerol 3-phosphate. sn-Glycerol 3-phosphate + Acyl-CoA <=> 1-Acyl-sn-glycerol 3-phosphate + CoA (R00851, EC 2.3.1.15). Catalysed by glycerol-3-phosphate O-acyltransferase: C7S18_17565.
  1,2-Diacyl-sn-glycerol => Triacylglycerol. Triacylglycerol + CoA <=> 1,2-Diacyl-sn-glycerol + Acyl-CoA (R02251, EC 2.3.1.20). Catalysed by wax synthase / diacylglycerol O-acyltransferase: C7S18_22790, C7S18_12605.
  Acyl phosphate + sn-Glycerol 3-phosphate => 1-Acyl-sn-glycerol 3-phosphate. Acyl phosphate + sn-Glycerol 3-phosphate <=> 1-Acyl-sn-glycerol 3-phosphate + Orthophosphate (R12241, EC 2.3.1.275). Catalysed by acyl phosphate:glycerol-3-phosphate acyltransferase: plsY (C7S18_21820).
  1,2-Diacyl-sn-glycerol => Phosphatidate. ATP + 1,2-Diacyl-sn-glycerol <=> ADP + Phosphatidate (R02240, EC 2.7.1.107). Catalysed by diacylglycerol kinase (ATP): C7S18_09090.
  D-Glycerate => 2-Phospho-D-glycerate. D-Glycerate + ATP <=> 2-Phospho-D-glycerate + ADP (R08572, EC 2.7.1.165). Catalysed by glycerate 2-kinase: C7S18_04420.
